Minicystis-rosea (paromita98/RECONSTRUCTION-OF-GENOME-SCALE-METABOLIC-MODEL): genome-scale metabolic model of Minicystis rosea (continued)
- PWY-6151-GS: 4, 2
- spermidine biosynthesis I: 4, 1
- (aminomethyl)phosphonate degradation: 4, 1
- glyphosate degradation III: 4, 1
- PWY-5386-1: 4, 2
- L-carnitine degradation III: 4, 7
- 2-aminoethylphosphonate degradation I: 4, 2
- ammonia assimilation cycle II: 4, 2
- L-aspartate degradation II (aerobic): 4, 3
- L-aspartate degradation III (anaerobic): 4, 3
- PWY-8189: 4, 1
- L-lysine degradation VI: 4, 7
- oxalate degradation III: 4, 1
- L-homoserine biosynthesis: 4, 3
- sulfate activation for sulfonation: 4, 3
- assimilatory sulfate reduction II: 4, 2
- L-cysteine biosynthesis VII (from S-sulfo-L-cysteine): 4, 0
- S-methyl-L-methionine cycle: 4, 1
- dimethylsulfoniopropanoate biosynthesis I (Wollastonia): 4, 8
- dimethylsulfoniopropanoate biosynthesis II (Spartina): 4, 8
- seleno-amino acid detoxification and volatilization III: 4, 5
- L-methionine degradation II: 4, 5
- dimethyl sulfide biosynthesis from methionine: 4, 5
- indole-3-acetate biosynthesis VI (bacteria): 4, 3
- L-tyrosine biosynthesis I: 4, 1
- beta-alanine degradation I: 4, 3
- L-tyrosine biosynthesis II: 4, 2
- traumatin and (Z)-3-hexen-1-yl acetate biosynthesis: 4, 5
- ethylene glycol biosynthesis (engineered): 4, 5
- erythritol biosynthesis I: 4, 5
- erythritol biosynthesis II: 4, 5
- mannitol cycle: 4, 0
- D-sorbitol biosynthesis I: 4, 1
- sucrose biosynthesis III: 4, 1
- propanoyl CoA degradation I: 4, 5
- GDP-L-fucose biosynthesis I (from GDP-D-mannose): 4, 1
- putrescine degradation IV: 4, 6
- acrylate degradation II: 4, 4
- pyruvate fermentation to propanoate II (acrylate pathway): 4, 8
- reductive acetyl coenzyme A pathway I (homoacetogenic bacteria): 4, 3
- glycine betaine degradation II (mammalian): 4, 2
- anthranilate degradation II (aerobic): 4, 2
- 4-hydroxy-2(1H)-quinolone biosynthesis: 4, 3
- sedoheptulose bisphosphate bypass: 4, 0
- 5-aminoimidazole ribonucleotide biosynthesis II: 4, 5
- L-alanine biosynthesis I: 4, 0
- L-valine degradation III (oxidative Stickland reaction): 4, 0
- PWY-8184: 4, 0
- L-leucine degradation V (oxidative Stickland reaction): 4, 0
- all-trans-farnesol biosynthesis: 4, 1
- bisabolene biosynthesis (engineered): 4, 1
- phosphopantothenate biosynthesis III (archaebacteria): 4, 3
- PWY-8359: 4, 2
- monoacylglycerol metabolism (yeast): 4, 0
- vitamin E biosynthesis (tocopherols): 4, 2
- maltose degradation: 4, 1
- tetrahydrofolate biosynthesis II: 4, 1
- L-lactaldehyde degradation (anaerobic): 4, 0
- CMP-N-acetylneuraminate biosynthesis II (bacteria): 4, 1
- arachidonate metabolites biosynthesis: 4, 5
- allantoin degradation to ureidoglycolate I (urea producing): 4, 2
- glycine betaine biosynthesis I (Gram-negative bacteria): 4, 8
- choline degradation I: 4, 8
- catechol degradation to 2-hydroxypentadienoate II: 4, 2
- protocatechuate degradation III (para-cleavage pathway): 4, 2
- 4-amino-3-hydroxybenzoate degradation: 4, 2
- 2,2'-dihydroxybiphenyl degradation: 4, 1
- 2,3-dihydroxybenzoate degradation: 4, 2
- trehalose degradation III: 4, 1
- kojibiose degradation: 4, 1
- 4-hydroxyacetophenone degradation: 4, 9
- coenzyme A biosynthesis III (archaea): 4, 1
- 3,8-divinyl-chlorophyllide a biosynthesis I (aerobic, light-dependent): 4, 1
- heme b biosynthesis V (aerobic): 4, 1
- heme b biosynthesis I (aerobic): 4, 1
- 3,8-divinyl-chlorophyllide a biosynthesis III (aerobic, light independent): 4, 1
- thiamine salvage IV (yeast): 4, 0
- 7-dehydroporiferasterol biosynthesis: 4, 0
- geraniol and geranial biosynthesis: 4, 1
- 2-amino-3-carboxymuconate semialdehyde degradation to glutaryl-CoA: 4, 5
- 2-carboxy-1,4-naphthoquinol biosynthesis: 4, 5
- chlorophyll a degradation II: 4, 1
- ferulate and sinapate biosynthesis: 4, 1
- capsanthin and capsorubin biosynthesis: 4, 1
- violaxanthin, antheraxanthin and zeaxanthin interconversion: 4, 1
- mycothiol biosynthesis: 4, 2
- 1D-myo-inositol hexakisphosphate biosynthesis III (Spirodela polyrrhiza): 4, 2
- 1D-myo-inositol hexakisphosphate biosynthesis IV (Dictyostelium): 4, 2
- phosphatidylinositol biosynthesis I (bacteria): 4, 2
- di-myo-inositol phosphate biosynthesis: 4, 2
- phospholipases: 4, 1
- diacylglycerol biosynthesis (PUFA enrichment in oilseed): 4, 0
- ricinoleate biosynthesis: 4, 0
- hypusine biosynthesis: 4, 1
- heptadecane biosynthesis: 4, 0
- alkane biosynthesis I: 4, 0
- iso-bile acids biosynthesis II: 4, 0
- pyruvate fermentation to acetate VIII: 3, 7
- tetrapyrrole biosynthesis II (from glycine): 3, 2
- ATP biosynthesis: 3, 7
- molybdenum cofactor biosynthesis: 3, 9
- arsenate detoxification I: 3, 18
- ethylene biosynthesis III (microbes): 3, 1
- coenzyme A biosynthesis II (eukaryotic): 3, 1
- polyphosphate metabolism: 3, 1
- NAD salvage pathway IV (from nicotinamide riboside): 3, 0
- lactate biosynthesis (archaea): 3, 7
- PWY-8443: 3, 1
- L-serine degradation: 3, 0
- 2-deoxy-D-ribose degradation I: 3, 2
- tetracenomycin C biosynthesis: 3, 5
- curacin A biosynthesis: 3, 5
- acetate conversion to acetyl-CoA: 3, 2
- lupulone and humulone biosynthesis: 3, 2
- colupulone and cohumulone biosynthesis: 3, 2
- adlupulone and adhumulone biosynthesis: 3, 2
- PWY-8328: 3, 2
- acetoacetate degradation (to acetyl CoA): 3, 10
- ketolysis: 3, 9
- L-alanine degradation II (to D-lactate): 3, 2
- L-glutamine biosynthesis I: 3, 1
- glutaminyl-tRNAgln biosynthesis via transamidation: 3, 2
- D-galactarate degradation II: 3, 6
- D-galactose detoxification: 3, 1
- mycolyl-arabinogalactan-peptidoglycan complex biosynthesis: 3, 1
- stachyose degradation: 3, 1
- UDP-alpha-D-galactose biosynthesis: 3, 1
- L-threonine degradation II: 3, 2
- UDP-N-acetyl-alpha-D-mannosaminouronate biosynthesis: 3, 1
- Salmonella enterica serotype O:54 O antigen biosynthesis: 3, 1
- Escherichia coli serotype O:85/Salmonella enterica serotype O:17 O antigen biosynthesis: 3, 1
- Escherichia coli serotype O:1B/Salmonella enterica serotype O:42 O antigen biosynthesis: 3, 1
- ectoine biosynthesis: 3, 3
- norspermidine biosynthesis: 3, 3
- dipicolinate biosynthesis: 3, 4
- oxalate degradation VI: 3, 2
- selenate reduction: 3, 2
- matairesinol biosynthesis: 3, 4
- sesamin biosynthesis: 3, 4
- justicidin B biosynthesis: 3, 4
- thiamine diphosphate biosynthesis II (Bacillus): 3, 0
- thiamine diphosphate biosynthesis I (E. coli): 3, 0
- ascorbate glutathione cycle: 3, 0
- L-homocysteine biosynthesis: 3, 5
- 2-aminoethylphosphonate biosynthesis: 3, 0
- L-homophenylalanine biosynthesis: 3, 1
- myo-inositol degradation I: 3, 1
- 4-aminobutanoate degradation III: 3, 13
- hydroxycinnamic acid tyramine amides biosynthesis: 3, 2
- (S)-reticuline biosynthesis II: 3, 3
- sucrose degradation VII (sucrose 3-dehydrogenase): 3, 0
- sucrose degradation I (sucrose phosphotransferase): 3, 0
- fructose 2,6-bisphosphate biosynthesis: 3, 1
- CMP-legionaminate biosynthesis I: 3, 2
- PWY3O-1743: 3, 1
- beta-(1,4)-mannan degradation: 3, 2
- beta-1,4-D-mannosyl-N-acetyl-D-glucosamine degradation: 3, 2
- sulfide oxidation III (to sulfite): 3, 0
- sulfur oxidation I (aerobic): 3, 0
- conversion of succinate to propanoate: 3, 4
- trehalose biosynthesis I: 3, 3
- GDP-D-rhamnose biosynthesis: 3, 1
- VTC2 cycle: 3, 0
- extended VTC2 cycle: 3, 0
- ergothioneine biosynthesis I (bacteria): 3, 2
- L-cysteine degradation III: 3, 1
- putrescine degradation V: 3, 6
- 2,4-dinitrotoluene degradation: 3, 3
- formate assimilation into 5,10-methylenetetrahydrofolate: 3, 3
- formaldehyde oxidation VII (THF pathway): 3, 2
- photorespiration II: 3, 3
- aliphatic glucosinolate biosynthesis, side chain elongation cycle: 3, 1
- type IV lipoteichoic acid biosynthesis (S. pneumoniae): 3, 1
- cell-surface glycoconjugate-linked phosphocholine biosynthesis: 3, 1
- lactose and galactose degradation I: 3, 2
- L-leucine degradation IV (Stickland reaction): 3, 0
- methylerythritol phosphate pathway I: 3, 1
- methylerythritol phosphate pathway II: 3, 1
- L-histidine degradation I: 3, 3
- L-histidine degradation VI: 3, 3
- L-histidine degradation II: 3, 3
- D-arabinose degradation I: 3, 7
- mevalonate degradation: 3, 2
- L-threonine biosynthesis: 3, 0
- L-serine biosynthesis I: 3, 2
- trehalose biosynthesis IV: 3, 1
- oxalate degradation II: 3, 1
- stellatic acid biosynthesis: 3, 0
- L-tyrosine biosynthesis III: 3, 2
- methylglyoxal degradation I: 3, 0
- N-acetylneuraminate and N-acetylmannosamine degradation I: 3, 0
- phenylpropanoids methylation (ice plant): 3, 1
- PYR-TO-BUT-NADPH: 3, 5
- choline biosynthesis I: 3, 0
- phosphatidylcholine biosynthesis III: 3, 0
- phosphatidylcholine biosynthesis IV: 3, 0
- chitin derivatives degradation: 3, 0
- neurosporene biosynthesis: 3, 0
- trans-lycopene biosynthesis II (oxygenic phototrophs and green sulfur bacteria): 3, 0
- retinoate biosynthesis I: 3, 6
- methylquercetin biosynthesis: 3, 2
- polymethylated quercetin biosynthesis: 3, 2
- di-homo-gamma-linolenate metabolites biosynthesis: 3, 2
- icosapentaenoate metabolites biosynthesis: 3, 2
- allantoin degradation to ureidoglycolate II (ammonia producing): 3, 1
- orthanilate degradation: 3, 0
- 3-chlorocatechol degradation III (meta pathway): 3, 0
- cyanide detoxification I: 3, 0
- cyanide degradation: 3, 0
- phosphopantothenate biosynthesis II: 3, 1
- 1,4-dichlorobenzene degradation: 3, 7
- 4-sulfocatechol degradation: 3, 7
- 3,5-dichlorocatechol degradation: 3, 7
- 4-chlorocatechol degradation: 3, 7
- 3-chlorocatechol degradation I (ortho): 3, 7
- 4,5-dichlorocatechol degradation: 3, 7
- 3,4,6-trichlorocatechol degradation: 3, 7
- chlorosalicylate degradation: 3, 7
- 2,4,6-trichlorophenol degradation: 3, 7
- 3-chlorocatechol degradation II (ortho): 3, 7
- pinoresinol degradation: 3, 7
- biotin biosynthesis from 8-amino-7-oxononanoate I: 3, 2
- L-selenocysteine biosynthesis I (bacteria): 3, 3
- 5'-deoxyadenosine degradation II: 3, 1
- 4-amino-2-methyl-5-diphosphomethylpyrimidine biosynthesis: 3, 1
- parathion degradation: 3, 0
- methyl parathion degradation: 3, 0
- paraoxon degradation: 3, 0
- chlorpyrifos degradation: 3, 0
- menaquinol-8 biosynthesis: 3, 0
- menaquinol-9 biosynthesis: 3, 0
- menaquinol-6 biosynthesis: 3, 0
- menaquinol-4 biosynthesis I: 3, 0
- thioredoxin pathway: 3, 1
- biotin-carboxyl carrier protein assembly: 3, 6
- NADH to cytochrome bd oxidase electron transfer I: 3, 5
- NADH to cytochrome bo oxidase electron transfer I: 3, 5
- reductive monocarboxylic acid cycle: 3, 0
- PWY-8275: 3, 0
- triacylglycerol degradation: 3, 1
- glutathione-glutaredoxin redox reactions: 3, 0
- thiosulfate oxidation I (to tetrathionate): 2, 0
- actinomycin D biosynthesis: 2, 1
- NADPH to cytochrome c oxidase via plastocyanin: 2, 3
- arsenate detoxification III (mycothiol): 2, 16
- oleandomycin activation/inactivation: 2, 7
- arsenate detoxification II: 2, 16
- roxarsone degradation I: 2, 16
- PI-ABC-TRANS: 2, 9
- NA-F0F1ATPSYN: 2, 8
- glutathione-peroxide redox reactions: 2, 1
- CO2 fixation into oxaloacetate (anaplerotic): 2, 4
- NAD biosynthesis III (from nicotinamide): 2, 0
- flavin biosynthesis IV (mammalian): 2, 0
- ethylene biosynthesis I (plants): 2, 1
- L-methionine degradation I (to L-homocysteine): 2, 1
- 2'-deoxymugineic acid phytosiderophore biosynthesis: 2, 1
- S-adenosyl-L-methionine biosynthesis: 2, 1
- spermine biosynthesis: 2, 0
- spermidine biosynthesis III: 2, 1
- adenosine nucleotides degradation III: 2, 0
- L-lactaldehyde degradation (aerobic): 2, 6
- methylglyoxal degradation VII: 2, 9
- L-malate degradation II: 2, 3
- gentisate degradation II: 2, 0
- protocatechuate degradation I (meta-cleavage pathway): 2, 7
- L-threonine degradation I: 2, 0
- 2-hydroxypenta-2,4-dienoate degradation: 2, 1
- L-threonine degradation IV: 2, 1
- triethylamine degradation: 2, 1
- sulfoacetaldehyde degradation IV: 2, 1
- methanogenesis from acetate: 2, 0
- acetate and ATP formation from acetyl-CoA I: 2, 0
- pyruvate fermentation to acetate II: 2, 0
- sulfolactate degradation II: 2, 0
- 2-deoxy-D-ribose degradation II: 2, 9
- L-glutamate biosynthesis II: 2, 3
- L-glutamate degradation X: 2, 3
- L-glutamine degradation I: 2, 1
- L-glutamate biosynthesis I: 2, 1
- D-galacturonate degradation II: 2, 6
- D-glucarate degradation II: 2, 6
- D-glucuronate degradation II: 2, 6
- teichuronic acid biosynthesis (B. subtilis 168): 2, 3
- 6-hydroxymethyl-dihydropterin diphosphate biosynthesis III (Chlamydia): 2, 1
- L-lysine degradation VIII: 2, 0
- 3-dehydroquinate biosynthesis II (archaea): 2, 3
- spermidine biosynthesis II: 2, 3
- grixazone biosynthesis: 2, 3
- L-methionine biosynthesis IV: 2, 3
- cremeomycin biosynthesis: 2, 3
- PWY-6559-2: 2, 3
- L-asparagine biosynthesis I: 2, 0
- L-glutamate degradation IX (via 4-aminobutanoate): 2, 1
- glutathione biosynthesis: 2, 2
- ophthalmate biosynthesis: 2, 2
- dissimilatory sulfate reduction I (to hydrogen sufide)): 2, 2
- sulfite oxidation III: 2, 2
- L-ornithine degradation II (Stickland reaction): 2, 0
- L-arginine degradation IV (arginine decarboxylase/agmatine deiminase pathway): 2, 2
- L-arginine degradation III (arginine decarboxylase/agmatinase pathway): 2, 1
- putrescine biosynthesis I: 2, 1
- putrescine biosynthesis II: 2, 2
- N-3-oxalyl-L-2,3-diaminopropanoate biosynthesis: 2, 2
- vancomycin resistance II: 2, 0
- betanidin degradation: 2, 3
- baicalein degradation (hydrogen peroxide detoxification): 2, 3
- luteolin triglucuronide degradation: 2, 3
- xanthommatin biosynthesis: 2, 3
- L-ascorbate biosynthesis VII (plants, D-galacturonate pathway): 2, 0
- L-ascorbate degradation III: 2, 0
- L-ascorbate degradation II (bacterial, aerobic): 2, 0
- seleno-amino acid detoxification and volatilization II: 2, 0
- fosfomycin biosynthesis: 2, 0
- dehydrophos biosynthesis: 2, 0
- rhizocticin A and B biosynthesis: 2, 0
- PWY-8067: 2, 0
- L-tyrosine degradation II: 2, 1
- 4-hydroxyphenylpyruvate biosynthesis: 2, 1
- L-tyrosine degradation IV (to 4-methylphenol): 2, 1
- atromentin biosynthesis: 2, 1
- pyruvate fermentation to lactate: 2, 1
- vancomycin resistance I: 2, 0
- 4-aminobutanoate degradation I: 2, 9
- 4-hydroxyphenylacetate degradation: 2, 8
- nicotine degradation I (pyridine pathway): 2, 7
- 4-aminobutanoate degradation II: 2, 7
- methanofuran biosynthesis: 2, 2
- octopamine biosynthesis: 2, 2
- D-mannose degradation I: 2, 1
- mannitol biosynthesis: 2, 1
- nitrate reduction II (assimilatory): 2, 1
- 2-nitrobenzoate degradation II: 2, 0
- anthranilate degradation I (aerobic): 2, 0
- 3-oxoadipate degradation: 2, 3
- 4-methylcatechol degradation (ortho cleavage): 2, 3
- L-ascorbate biosynthesis II (L-gulose pathway): 2, 0
- GDP-L-galactose biosynthesis: 2, 0
- L-cysteine biosynthesis VIII (Thermococcus kodakarensis): 2, 4
- PWY3: 2, 1
- PWY-8120: 2, 3
- glycine biosynthesis I: 2, 1
- photorespiration: 2, 1
- photorespiration III: 2, 1
- anthranilate degradation III (anaerobic): 2, 1
- 2-heptyl-3-hydroxy-4(1H)-quinolone biosynthesis: 2, 1
- aurachin RE biosynthesis: 2, 1
- aurachin A, B, C and D biosynthesis: 2, 1
- acridone alkaloid biosynthesis: 2, 2
- glycerol degradation II: 2, 1
- phosphatidylcholine resynthesis via glycerophosphocholine: 2, 0
- phospholipid remodeling (phosphatidylethanolamine, yeast): 2, 0
- PRPP biosynthesis: 2, 1
- galactitol degradation: 2, 1
- pyrimidine ribonucleosides salvage III: 2, 6
- canavanine biosynthesis: 2, 2
- lactose degradation III: 2, 1
- sphingolipid biosynthesis (yeast): 2, 1
- 4-hydroxybenzoate biosynthesis IV (plants): 2, 4
- polybrominated dihydroxylated diphenyl ethers biosynthesis: 2, 2
- spongiadioxin C biosynthesis: 2, 2
- tetrahydromethanopterin biosynthesis: 2, 0
- plastoquinol-9 biosynthesis I: 2, 1
- terrequinone A biosynthesis: 2, 0
- S-methyl-5'-thioadenosine degradation II: 2, 0
- Rapoport-Luebering glycolytic shunt: 2, 2
- 2-deoxy-D-glucose 6-phosphate degradation: 2, 1
- methylamine degradation II: 2, 1
- xylitol degradation: 2, 1
- tetrahydrofolate salvage from 5,10-methenyltetrahydrofolate: 2, 1
- trans, trans-farnesyl diphosphate biosynthesis: 2, 0
- 4-aminobenzoate biosynthesis: 2, 1
- L-carnitine biosynthesis: 2, 8
- indole-3-acetate degradation II: 2, 1
- 3-dehydroquinate biosynthesis I: 2, 2
- scopoletin biosynthesis: 2, 1
- ferrichrome A biosynthesis: 2, 1
- L-arginine degradation VIII (arginine oxidase pathway): 2, 2
- L-arginine degradation IX (arginine:pyruvate transaminase pathway): 2, 2
- methyl phomopsenoate biosynthesis: 2, 0
- N-acetylglucosamine degradation I: 2, 0
- L-lysine degradation III: 2, 10
- DIBOA-glucoside biosynthesis: 2, 2
- quinate degradation II: 2, 0
- glycine betaine biosynthesis III (plants): 2, 8
- glycine betaine biosynthesis II (Gram-positive bacteria): 2, 8
- beta-alanine biosynthesis IV: 2, 8
- gentisate degradation I: 2, 0
- dTDP-3-acetamido-3,6-dideoxy-alpha-D-glucose biosynthesis: 2, 2
- dTDP-alpha-D-mycaminose biosynthesis: 2, 2
- biotin biosynthesis from 8-amino-7-oxononanoate II: 2, 1
- biotin biosynthesis from 8-amino-7-oxononanoate III: 2, 1
- heme b biosynthesis II (oxygen-independent): 2, 1
- 3,8-divinyl-chlorophyllide a biosynthesis II (anaerobic): 2, 1
- heme b biosynthesis IV (Gram-positive bacteria): 2, 1
- thiamine diphosphate biosynthesis III (Staphylococcus): 2, 0
- thiamine diphosphate biosynthesis IV (eukaryotes): 2, 0
- nylon-6 oligomer degradation: 2, 5
- hydroxymethylpyrimidine salvage: 2, 0
- L-selenocysteine biosynthesis II (archaea and eukaryotes): 2, 2
- 2,4-dichlorophenoxyacetate degradation: 2, 1
- 4-chloro-2-methylphenoxyacetate degradation: 2, 1
- tetracycline and oxytetracycline biosynthesis: 2, 3
- CMP-N-acetylneuraminate biosynthesis I (eukaryotes): 2, 2
- ergothioneine biosynthesis II (fungi): 2, 1
- isopenicillin N biosynthesis: 2, 7
- proline to cytochrome bo oxidase electron transfer: 2, 1
- (5R)-carbapenem carboxylate biosynthesis: 2, 1
- cephamycin C biosynthesis: 2, 5
- benzoyl-CoA degradation III (anaerobic): 2, 1
- L-sorbose degradation: 2, 0
- D-sorbitol degradation II: 2, 0
- chlorophyll a degradation III: 2, 1
- arsenite methylation (bacterial): 2, 1
- narbomycin, pikromycin and novapikromycin biosynthesis: 2, 0
- methymycin, neomethymycin and novamethymycin biosynthesis: 2, 0
- urate conversion to allantoin II: 2, 0
- abscisic acid biosynthesis: 2, 2
- formaldehyde oxidation II (glutathione-dependent): 2, 1
- protein S-nitrosylation and denitrosylation: 2, 1
- vitamin E biosynthesis (tocotrienols): 2, 1
- nonaprenyl diphosphate biosynthesis I: 2, 0
- diploterol and cycloartenol biosynthesis: 2, 0
- hopanoid biosynthesis (bacteria): 2, 0
- candicidin biosynthesis: 2, 2
- 2-oxobutanoate degradation II: 2, 1
- palmitoleate biosynthesis IV (fungi and animals): 2, 5
- D-myo-inositol (1,4,5)-trisphosphate biosynthesis: 2, 1
- FD-NADH-OXIDO: 2, 0
- demethylmenaquinol-9 biosynthesis: 2, 0
- demethylmenaquinol-8 biosynthesis I: 2, 0
- demethylmenaquinol-6 biosynthesis I: 2, 0
- demethylmenaquinol-4 biosynthesis: 2, 0
- glycogen biosynthesis II (from UDP-D-Glucose): 2, 1
- malonate degradation I (biotin-independent): 2, 1
- trehalose biosynthesis V: 2, 2
- L-alanine biosynthesis III: 2, 3
- molybdopterin biosynthesis: 2, 3
- [2Fe-2S] iron-sulfur cluster biosynthesis: 2, 3
- tRNA-uridine 2-thiolation and selenation (bacteria): 2, 3
- bis(guanylyl molybdopterin) cofactor sulfurylation: 2, 3
- cytidylyl molybdenum cofactor sulfurylation: 2, 3
- LDH-ETF-PWY: 2, 1
- pyruvate fermentation to acetoin III: 1, 3
- acetaldehyde biosynthesis II: 1, 3
- alkylnitronates degradation: 1, 1
- BACTERIOFERRITIN-PWY: 1, 0
- arsenite oxidation I (respiratory): 1, 2
- arsenite to oxygen electron transfer (via azurin): 1, 2
- dipyrromethane cofactor biosynthesis: 1, 1
- PWY2B4Q-9: 1, 7
- PWY-8421: 1, 7
- PWY-8422: 1, 7
- PWY-8423: 1, 7
- iron reduction and absorption: 1, 0
- L-glutamate biosynthesis IV: 1, 3
- L-glutamine degradation II: 1, 2
- urea degradation II: 1, 2
- cyanate degradation: 1, 3
- guadinomine B biosynthesis: 1, 1
- aminopropylcadaverine biosynthesis: 1, 0
- D-malate degradation: 1, 0
- methylgallate degradation: 1, 3
- sulfoacetaldehyde degradation I: 1, 0
- L-glutamate degradation I: 1, 1
- ethene biosynthesis IV (engineered): 1, 1
- L-glutamate biosynthesis III: 1, 2
- L-alanine degradation III: 1, 1
- L-alanine biosynthesis II: 1, 1
- trans-4-hydroxy-L-proline degradation II: 1, 6
- L-arabinose degradation III: 1, 6
- D-arabinose degradation III: 1, 6
- D-xylose degradation III: 1, 6
- L-lyxonate degradation: 1, 6
- D-xylose degradation V: 1, 6
- FeMo cofactor biosynthesis: 1, 0
- oxalate degradation IV: 1, 1
- UDP-alpha-D-glucuronate biosynthesis (from UDP-glucose): 1, 2
- glycine degradation (Stickland reaction): 1, 0
- phosphonoacetate degradation: 1, 1
- glycine biosynthesis III: 1, 1
- L-alanine degradation IV: 1, 1
- L-alanine degradation I: 1, 1
- ansatrienin biosynthesis: 1, 1
- PWY-8072: 1, 1
- UDP-N-acetyl-D-galactosamine biosynthesis I: 1, 1
- UDP-2,3-diacetamido-2,3-dideoxy-alpha-D-mannuronate biosynthesis: 1, 2
- UDP-N-acetyl-alpha-D-galactosaminuronate biosynthesis: 1, 2
- aerobactin biosynthesis: 1, 1
- glycolate and glyoxylate degradation II: 1, 1
- D-xylose degradation IV: 1, 1
- L-arabinose degradation IV: 1, 1
- L-asparagine biosynthesis II: 1, 0
- L-asparagine degradation I: 1, 0
- PWY-8402: 1, 0
- beta-alanine biosynthesis III: 1, 0
- PWY-8419: 1, 2
- S-(6-hydroxy-4-methylhexan-4-yl)-L-cysteinylglycine biosynthesis: 1, 3
- oxalate degradation V: 1, 1
- sulfite oxidation I: 1, 0
- sulfite oxidation IV: 1, 0
- 5,6-dimethylbenzimidazole biosynthesis I (aerobic): 1, 0
- roseoflavin biosynthesis: 1, 0
- PWY4: 1, 0
- arginine dependent acid resistance: 1, 1
- L-serine biosynthesis II: 1, 1
- D-cycloserine biosynthesis: 1, 0
- PWY-8140: 1, 0
- formaldehyde oxidation IV (thiol-independent): 1, 2
- creatinine degradation I: 1, 0
- creatinine degradation II: 1, 0
- thiamine salvage I: 1, 0
- FR-900098 and FR-33289 antibiotics biosynthesis: 1, 0
- secologanin and strictosidine biosynthesis: 1, 2
- hydroxycinnamic acid serotonin amides biosynthesis: 1, 2
- beta-carboline biosynthesis: 1, 2
- psilocybin biosynthesis: 1, 2
- phenylpropanoid biosynthesis, initial reactions: 1, 0
- ephedrine biosynthesis: 1, 0
- trans-cinnamoyl-CoA biosynthesis: 1, 0
- PWY-8274: 1, 0
- 4-aminobutanoate degradation IV: 1, 7
- N-methylpyrrolidone degradation: 1, 7
- nicotine degradation II (pyrrolidine pathway): 1, 5
- jadomycin biosynthesis: 1, 8
- L-cysteine degradation II: 1, 3
- nitroethane degradation: 1, 0
- GDP-N-formyl-alpha-D-perosamine biosynthesis: 1, 1
- GDP-6-deoxy-D-talose biosynthesis: 1, 1
- GDP-D-perosamine biosynthesis: 1, 1
- GDP-L-colitose biosynthesis: 1, 1
- GDP-mycosamine biosynthesis: 1, 1
- PWY-8225: 1, 1
- homoglutathione biosynthesis: 1, 1
- pyrimidine nucleobases salvage I: 1, 0
- prenylated FMNH2 biosynthesis: 1, 1
- glycerol degradation V: 1, 0
- D-tagatose degradation: 1, 0
- cannabinoid biosynthesis: 1, 2
- AC-BUT-COATRANS: 1, 2
- aldoxime degradation: 1, 0
- 4-chlorobenzoate degradation: 1, 2
- 4-methylphenol degradation to protocatechuate: 1, 2
- bisphenol A degradation: 1, 2
- phenol degradation II (anaerobic): 1, 2
- 4-hydroxybenzoate biosynthesis II (bacteria): 1, 0
- ubiquinol-8 biosynthesis (eukaryotic): 1, 0
- phenolphthiocerol biosynthesis: 1, 0
- p-HBAD biosynthesis: 1, 0
- polybrominated phenols biosynthesis: 1, 0
- CMP-2-keto-3-deoxy-D-glycero-D-galacto-nononate biosynthesis: 1, 0
- nicotinate degradation III: 1, 1
- UDP-alpha-D-galacturonate biosynthesis I (from UDP-D-glucuronate): 1, 1
- L-ascorbate biosynthesis V (euglena, D-galacturonate pathway): 1, 1
- L-citrulline degradation: 1, 0
- benzoate degradation II (aerobic and anaerobic): 1, 2
- aminopropanol phosphate biosynthesis II: 1, 0
- UDP-beta-L-arabinose biosynthesis I (from UDP-alpha-D-xylose): 1, 1
- 4-deoxy-L-threo-hex-4-enopyranuronate degradation: 1, 1
- 3,6-anhydro-alpha-L-galactopyranose degradation: 1, 1
- phthalate degradation (aerobic): 1, 0
- D-arabitol degradation: 1, 1
- D-xylose degradation I: 1, 1
- geranyl diphosphate biosynthesis: 1, 0
- (3S)-linalool biosynthesis: 1, 0
- linalool biosynthesis I: 1, 0
- ipsdienol biosynthesis: 1, 0
- viridicatumtoxin biosynthesis: 1, 0
- (3R)-linalool biosynthesis: 1, 0
- taurine biosynthesis I: 1, 1
- taurine degradation III: 1, 1
- vitamin B6 degradation: 1, 1
- bacilysin biosynthesis: 1, 0
- chloramphenicol biosynthesis: 1, 1
- 3-dimethylallyl-4-hydroxybenzoate biosynthesis: 1, 0
- D-gluconate degradation: 1, 1
- D-glucuronate degradation I: 1, 0
- thiosulfate disproportionation IV (rhodanese): 1, 0
- L-arginine degradation XI: 1, 0
- L-arginine degradation XII: 1, 0
- geranylgeranyl diphosphate biosynthesis: 1, 0
- fusicoccin A biosynthesis: 1, 0
- plaunotol biosynthesis: 1, 0
- paspaline biosynthesis: 1, 0
- brassicicene C biosynthesis: 1, 0
- ophiobolin F biosynthesis: 1, 0
- ferulate degradation: 1, 5
- methylglyoxal degradation II: 1, 0
- fucose degradation: 1, 1
- (S,S)-butanediol degradation: 1, 0
- (S,S)-butanediol biosynthesis: 1, 0
- glycerol degradation III: 1, 1
- phenylethylamine degradation II: 1, 7
- styrene degradation: 1, 7
- phenylethanol degradation: 1, 7
- phenylacetate degradation II (anaerobic): 1, 0
- penicillin G and penicillin V biosynthesis: 1, 0
- capsiconiate biosynthesis: 1, 3
- salicylate degradation IV: 1, 0
- dTDP-D-forosamine biosynthesis: 1, 1
- dTDP-D-desosamine biosynthesis: 1, 1
- dTDP-3-acetamido-alpha-D-fucose biosynthesis: 1, 1
- dTDP-D-olivose, dTDP-D-oliose and dTDP-D-mycarose biosynthesis: 1, 1
- dTDP-L-olivose biosynthesis: 1, 1
- dTDP-L-mycarose biosynthesis: 1, 1
- dTDP-L-megosamine biosynthesis: 1, 1
- dTDP-4-O-demethyl-beta-L-noviose biosynthesis: 1, 1
- dTDP-D-beta-fucofuranose biosynthesis: 1, 1
- dTDP-N-acetylthomosamine biosynthesis: 1, 1
- dTDP-N-acetylviosamine biosynthesis: 1, 1
- dTDP-6-deoxy-alpha-D-allose biosynthesis: 1, 1
- dTDP-beta-L-4-epi-vancosamine biosynthesis: 1, 1
- dTDP-beta-L-digitoxose biosynthesis: 1, 1
- dTDP-D-ravidosamine and dTDP-4-acetyl-D-ravidosamine biosynthesis: 1, 1
- dTDP-L-daunosamine biosynthesis: 1, 1
- dTDP-sibirosamine biosynthesis: 1, 1
- phenylmercury acetate degradation: 1, 2
- L-ascorbate biosynthesis III: 1, 0
- 2-keto-L-gulonate biosynthesis: 1, 0
- D-galactose degradation II: 1, 0
- naphthalene degradation (aerobic): 1, 1
- carbaryl degradation: 1, 1
- (R,R)-butanediol degradation: 1, 0
- (R,R)-butanediol biosynthesis: 1, 0
- 5-hydroxymethylfurfural degradation: 1, 0
- furfural degradation: 1, 0
- gallate biosynthesis: 1, 0
- quinate degradation I: 1, 0
- lanosterol biosynthesis: 1, 1
- 8-amino-7-oxononanoate biosynthesis III: 1, 3
- 8-amino-7-oxononanoate biosynthesis II: 1, 3
- fructose degradation: 1, 1
- indolmycin biosynthesis: 1, 0
- 6-hydroxymethyl-dihydropterin diphosphate biosynthesis II (Methanocaldococcus): 1, 0
- quercetin sulfate biosynthesis: 1, 0
- chrysoeriol biosynthesis: 1, 0
- coumarin metabolism (to melilotic acid): 1, 2
- berberine biosynthesis: 1, 0
- sanguinarine and macarpine biosynthesis: 1, 0
- palmatine biosynthesis: 1, 0
- dehydroscoulerine biosynthesis: 1, 0
- noscapine biosynthesis: 1, 0
- chelerythrine biosynthesis: 1, 0
- coptisine biosynthesis: 1, 0
- epiberberine biosynthesis: 1, 0
- 5-nitroanthranilate degradation: 1, 0
- limonene degradation III (to perillate): 1, 1
- 2-hydroxybiphenyl degradation: 1, 1
- mimosine biosynthesis: 1, 0
- 2-aminoethylphosphonate degradation II: 1, 0
- L-arginine degradation II (AST pathway): 1, 1
- CDP-tyvelose biosynthesis: 1, 1
- 4-toluenesulfonate degradation I: 1, 2
- benzoyl-CoA degradation II (anaerobic): 1, 0
- 4-aminobenzoate biosynthesis II: 1, 0
- D-galactarate degradation I: 1, 0
- taurine degradation I: 1, 1
- coenzyme M biosynthesis I: 1, 0
- taxol biosynthesis: 1, 1
- urate conversion to allantoin I: 1, 0
- urate conversion to allantoin III: 1, 0
- pyoverdine I biosynthesis: 1, 0
- rhizobactin 1021 biosynthesis: 1, 0
- ectoine degradation: 1, 0
- baumannoferrin biosynthesis: 1, 0
- sulfoacetaldehyde degradation II: 1, 2
- nonaprenyl diphosphate biosynthesis II: 1, 0
- 3-methylthiopropanoate biosynthesis: 1, 1
- pyridoxal 5'-phosphate biosynthesis II: 1, 1
- fatty acid biosynthesis (plant mitochondria): 1, 7
- mupirocin biosynthesis: 1, 7
- bryostatin biosynthesis: 1, 7
- pederin biosynthesis: 1, 7
- PWY-8438: 1, 7
- L-glutamate biosynthesis V: 1, 1
- acyl-CoA hydrolysis: 1, 1
- hydrogen oxidation II (aerobic, NAD): 1, 1
- hydrogen production II: 1, 1
- nitrate reduction VI (assimilatory): 1, 0
- 2-chlorobenzoate degradation: 1, 0
- photosynthesis light reactions: 1, 1
- PYR-ACCOA-FROX: 1, 0
- 3-phosphoinositide biosynthesis: 1, 0
- phosphatidylinositol biosynthesis II (eukaryotes): 1, 0
- NADH to cytochrome bo oxidase electron transfer II: 1, 5
- NADH to cytochrome bd oxidase electron transfer II: 1, 5
- nitrate reduction VIIIb (dissimilatory): 1, 5
- menaquinol-4 biosynthesis II: 1, 5
- sorgoleone biosynthesis: 1, 4
- protein citrullination: 1, 0
- starch degradation IV: 1, 0
- D-myo-inositol-5-phosphate metabolism: 1, 1
- queuosine biosynthesis: 1, 1
- queuosine biosynthesis III (queuosine salvage): 1, 1
- phytochelatins biosynthesis: 1, 0
- phospholipid remodeling (phosphatidylcholine, yeast): 1, 0
- lovastatin biosynthesis: 1, 21
- geosmin biosynthesis: 1, 1
- germacrene biosynthesis: 1, 1
- PWY0-501-1: 1, 0
- lipoate biosynthesis and incorporation I: 1, 0
- lipoate biosynthesis and incorporation III (Bacillus): 1, 0
- lipoate biosynthesis and incorporation (yeast): 1, 0
- albaflavenone biosynthesis: 1, 0
- octaprenyl diphosphate biosynthesis: 1, 0
- pyruvate to cytochrome bo oxidase electron transfer: 1, 1
- pyruvate to cytochrome bd oxidase electron transfer: 1, 1
- citrate lyase activation: 1, 0
- malonate decarboxylase activation: 1, 0
- acetoin degradation: 1, 2
- all-trans-decaprenyl diphosphate biosynthesis: 1, 0
- ubiquinol-10 biosynthesis (eukaryotic): 1, 0
- L-malate degradation I: 1, 2
- dehydro-D-arabinono-1,4-lactone biosynthesis: 1, 1
- malonate degradation II (biotin-dependent): 1, 1
- farnesene biosynthesis: 1, 2
- gossypol biosynthesis: 1, 1
- L-homomethionine biosynthesis: 1, 0
- dimethylsulfoniopropanoate biosynthesis III (algae and phytoplankton): 1, 0
- inulin degradation: 1, 0
- mannitol degradation I: 1, 0
- trans-4-hydroxy-L-proline degradation I: 1, 1
- uracil degradation III: 1, 1
- tRNA splicing I: 1, 1
- acetate formation from acetyl-CoA (succinate): 1, 0
- dimethyl sulfoxide degradation: 1, 1
- 5,6-dimethylbenzimidazole biosynthesis II (anaerobic): 1, 1
- PWY-8095: 1, 1
- PWY-8096: 1, 1
- PWY-8097: 1, 1
- sulfoquinovosyl diacylglycerides and sulfoquinovosyl glycerol degradation: 1, 1
- sulfoquinovose degradation I: 1, 0
- sulfoquinovose degradation III: 1, 0
- sulfoquinovose degradation V: 1, 0
- sulfoquinovose degradation VI: 1, 0
- (1,4)-beta-D-xylan degradation: 1, 1

Biomass reaction Bacterial Gram-negative biomass reaction: 34.9229 H2O + 0.00394668 TPP + 0.00394668 Riboflavin + 0.00729445 Fe2+ + 0.00729445 fe3 + 40.1655 ATP + 0.00394668 NAD + 0.249808 L-Glutamate + 0.249808 L-Glutamine + 0.00394668 GSH + 0.00394668 NADP + 0.00394668 CoA + 0.136423 UTP + 0.00394668 FAD + 0.00394668 Pyridoxal phosphate + 0.145888 L-Methionine + 0.00394668 S-Adenosyl-L-methionine + 0.204842 L-Serine + 0.487625 L-Alanine + 0.203372 GTP + 0.228824 L-Aspartate + 0.581552 Glycine + 0.325749 L-Lysine + 0.228824 L-Asparagine + 0.00729445 Sulfate + 0.280784 L-Arginine + 0.126318 CTP + 0.0539585 L-Tryptophan + 0.175865 L-Phenylalanine + 0.130899 L-Tyrosine + 0.0869331 L-Cysteine + 0.00394668 Tetrahydrofolate + 0.00394668 10-Formyltetrahydrofolate + 0.00394668 5-Methyltetrahydrofolate + 0.240815 L-Threonine + 0.427671 L-Leucine + 0.0246833 dATP + 0.00394668 Putrescine + 0.0899308 L-Histidine + 0.401691 L-Valine + 0.209839 L-Proline + 0.0254861 dGTP + 0.00394668 Spermidine + 0.0246833 TTP + 0.275788 L-Isoleucine + 0.0254861 dCTP + 0.00729445 Cl- + 0.013799 Bactoprenyl diphosphate + 0.00394668 Heme + 0.00729445 Mn2+ + 0.00729445 Zn2+ + 0.00729445 Co2+ + 0.00394668 ACP + 0.00729445 Ca2+ + 0.00729445 Cu2+ + 0.00729445 K+ + 0.00729445 Mg + 0.0104044 Phosphatidylglycerol dioctadecanoyl + 0.0104044 phosphatidylethanolamine dioctadecanoyl + 0.0104044 Diisoheptadecanoylphosphatidylethanolamine + 0.0104044 Dianteisoheptadecanoylphosphatidylethanolamine + 0.0104044 Diisoheptadecanoylphosphatidylglycerol + 0.0104044 Dianteisoheptadecanoylphosphatidylglycerol + 0.00394668 Calomide + 0.00394668 Siroheme + 0.0104044 Stearoylcardiolipin (B. subtilis) + 0.0104044 Isoheptadecanoylcardiolipin (B. subtilis) + 0.0104044 Anteisoheptadecanoylcardiolipin (B. subtilis) + 0.013799 core oligosaccharide lipid A + 0.013799 Peptidoglycan polymer (n subunits) => 40 H+ + 40 ADP + 39.9927 Phosphate + 0.731928 PPi + 0.00394668 apo-ACP + 0.00394668 Dimethylbenzimidazole + 0.00394668 Cobinamide + 0.013799 Peptidoglycan polymer (n-1 subunits) + Biomass

Biomass reaction Biomass pseudo reaction: => 5 D-Glucose + 5 D-Fructose + 100 O2 + 100 NH3 + 100 Phosphate + 100 H2O + 100 H+ + 100 Na+ + 100 K+ + 100 Cl- + 100 Fe2+ + 100 fe3 + 100 Co2+ + 100 Mg + 100 Sulfate + 100 H2S + 100 Zn2+ + 100 Cu2+ + 100 Putrescine + 100 Ca2+